Organism: Zea mays
Source: MapMan bin assignment (MapMan store resource 537)

Genes assigned to this bin (3):
- grmzm5g811749
- rps16 (ribosomal protein S16)
- Zm00001d035969

MapMan bin: Protein biosynthesis > organelle machinery > plastidial ribosome biogenesis > small ribosomal subunit proteome > component bS16c
Identifier: 17.6.2.3.16
Parent bin: Protein biosynthesis > organelle machinery > plastidial ribosome biogenesis > small ribosomal subunit proteome
